Coenzyme A biosynthesis in Marinobacter excellens LAMA 842

Class: Cofactor biosynthesis. Proteins placed by automatic annotation (unreviewed entries).

Sub-pathway: CoA from (R)-pantothenate
Step 1 of 5: pantothenate kinase (EC 2.7.1.33). Genes: coaX (J122_4090, A0A137S1K0)
  (R)-pantothenate + ATP = (R)-4'-phosphopantothenate + ADP + H(+) [RHEA:16373]
Step 3 of 5: phosphopantothenoylcysteine decarboxylase (EC 4.1.1.36); phosphopantothenate--cysteine ligase (CTP) (EC 6.3.2.5). Genes: coaBC (J122_305, A0A137SIJ6)
  N-[(R)-4-phosphopantothenoyl]-L-cysteine + H(+) = (R)-4'-phosphopantetheine + CO2 [RHEA:16793]
  (R)-4'-phosphopantothenate + L-cysteine + CTP = N-[(R)-4-phosphopantothenoyl]-L-cysteine + CMP + diphosphate + H(+) [RHEA:19397]
Step 4 of 5: pantetheine-phosphate adenylyltransferase (EC 2.7.7.3). Genes: coaD (J122_319, A0A137SIK4)
  (R)-4'-phosphopantetheine + ATP + H(+) = 3'-dephospho-CoA + diphosphate [RHEA:19801]
Step 5 of 5: dephospho-CoA kinase (EC 2.7.1.24). Genes: coaE (J122_1088, A0A137SEW8)
  3'-dephospho-CoA + ATP = ADP + CoA + H(+) [RHEA:18245]
